miR-129-3p (seed AGCCCUU)
Macaca mulatta, TargetScanHuman 8.0

Members: mml-miR-129-1-3p AAGCCCUUACCCCAAAAAGUAU; mml-miR-129-2-3p AAGCCCUUACCCCAAAAAGCA

Method: default predictions from seed matches in 3' UTRs; a lower score predicts stronger repression; sites lie in this species' sequence aligned to the human 3' UTR, and genes are matched by the human symbol

Cumulative weighted context++ score -0.4 or lower (59):
- AC008443.1
- AKAP3 (A-kinase anchoring protein 3)
- BAG3 (BAG cochaperone 3)
- CACNA1D (calcium voltage-gated channel subunit alpha1 D)
- CCP110 (centriolar coiled-coil protein 110)
- CIRSR (corepressor of RBPJ and splicing regulator)
- DGKI (diacylglycerol kinase iota)
- DNAJC5G (DnaJ heat shock protein family (Hsp40) member C5 gamma)
- DOLPP1 (dolichyldiphosphatase 1)
- DYRK3 (dual specificity tyrosine phosphorylation regulated kinase 3)
- E2F5 (E2F transcription factor 5)
- ELOVL2 (ELOVL fatty acid elongase 2)
- ERG28 (ergosterol biosynthesis 28 homolog)
- FAM124A (family with sequence similarity 124 member A)
- FAM220A (family with sequence similarity 220 member A)
- FLRT2 (fibronectin leucine rich transmembrane protein 2)
- FRMD3 (FERM domain containing 3)
- FRYL (FRY like transcription coactivator)
- FUT9 (fucosyltransferase 9)
- FZD10 (frizzled class receptor 10)
- GNPTAB (N-acetylglucosamine-1-phosphate transferase subunits alpha and beta)
- GOLM2 (golgi membrane protein 2)
- GPRIN2 (G protein regulated inducer of neurite outgrowth 2)
- GRIN2B (glutamate ionotropic receptor NMDA type subunit 2B)
- HRK (harakiri, BCL2 interacting protein)
- HSPH1 (heat shock protein family H (Hsp110) member 1)
- KLHL13 (kelch like family member 13)
- KLHL20 (kelch like family member 20)
- KPNA4 (karyopherin subunit alpha 4)
- LHFPL2 (LHFPL tetraspan subfamily member 2)
- LHFPL6 (LHFPL tetraspan subfamily member 6)
- MAPK3 (mitogen-activated protein kinase 3)
- MEMO1 (mediator of cell motility 1)
- MMP16 (matrix metallopeptidase 16)
- NFATC2IP (nuclear factor of activated T cells 2 interacting protein)
- NUP98 (nucleoporin 98 and 96 precursor)
- PKIA (cAMP-dependent protein kinase inhibitor alpha)
- PRKCE (protein kinase C epsilon)
- PTAR1 (protein prenyltransferase alpha subunit repeat containing 1)
- PXMP4 (peroxisomal membrane protein 4)
- RAP2A (RAP2A, member of RAS oncogene family)
- RCAN2 (regulator of calcineurin 2)
- S100Z
- SACK1F (scaffolding CK1 anchoring protein F)
- SBK1 (SH3 domain binding kinase 1)
- SCN3B (sodium voltage-gated channel beta subunit 3)
- SLC16A14 (solute carrier family 16 member 14)
- SLC24A2 (solute carrier family 24 member 2)
- SOX4 (SRY-box transcription factor 4)
- SPATA2 (spermatogenesis associated 2)
- TLCD5 (TLC domain containing 5)
- TMEM100 (transmembrane protein 100)
- USP13 (ubiquitin specific peptidase 13)
- XKR7 (XK related 7)
- YES1 (YES proto-oncogene 1, Src family tyrosine kinase)
- ZBTB34 (zinc finger and BTB domain containing 34)
- ZNF200 (zinc finger protein 200)
- ZNF221 (zinc finger protein 221)
- ZNF225 (zinc finger protein 225)

Score from -0.4 to -0.2 (197):
TMF1, SMUG1, PTGER4, FNBP1L, SELENOV, ELOVL6, RCHY1, SEC63, HINT3, ABLIM1, NAV3, GPR75, DORIP1, BTBD7, USP6, RNF34, GSE1, CAMK2N1, ZNF436, ERBB2IP, KCNB1, BCL2L2, SZRD1, MAP3K1, PNISR,
HOMER2, PEX6, FBXO30, KL, SHISA6, ZNF207, KLHL28, EGLN3, EPHB2, TANC2, SH3RF1, FBXO36, SNX6, TRPM3, NUP58, FMNL2, ADO, MCFD2, ZC3H7B, TP53INP2, GPC1, C9orf69, PAK2, SYT9, EFNA5,
SLC4A4, DNAJB5, KCNJ6, ZC3H10, CACFD1, NHSL2, PELI2, JPH4, ADRA2C, EEF2K, TMEM257, FOXB1, CPEB1, DYNLL2, SYT4, BORA, ZNF609, ETV5, TRIB1, EIF3J, TRPM7, VEZT, ZNF516, KIAA0226L, SEMA6B,
GABRG1, RUNX2, HMGCS1, FEM1C, TSNAX, BZW1, SHISA7, GPD1L, DNAJC14, CACNA1E, PERP, HAS3, ABLIM3, CBX6, SLC48A1, PPP6C, GRIN2D, ELOVL1, SMAD3, NPTN, DIPK1A, STARD4, FRS2, TET3, FAM135B,
CDS1, MEF2A, DIXDC1, YKT6, AHCYL1, STT3B, XKR4, TOMM40L, CALN1, PPP1R14C, RASAL2, ZBTB38, GNAQ, CAMKK2, ZBTB20, ROBO1, PTPN1, VAV3, GPR39, MAP7, UBR7, SYNGR2, RYR3, HECTD1, CCDC186,
FUT8, IL10RA, BNIP3L, IFITM10, CAMSAP2, BEAN1, AMMECR1L, ANKRD52, CHRM2, PCDH1, BMF, MINAR1, PUS7, MOCS1, PIK3IP1, GPRIN3, CNST, RAP1B, MCU, N4BP1, INO80, MAFG, GABRQ, TMEM151B, TAMALIN,
LPAR3, EGLN1, DOK4, RHOBTB1, DCUN1D3, ZDHHC20, MAPT, MAP2K4, CA7, PLEKHA7, PREP, DEDD2, H3F3B, SUN2, PRPF39, ARAP2, PPM1D, FAM117B, PHTF2, RCBTB2, PAXBP1, TMTC1, NMNAT2, KIAA1217, NLN,
CCNJ, TIAM1, CEMIP2, MYEF2, ARPC5L, CACNG8, CNTN2, VPS25, STX6, TRAF4, MPZL1, DLGAP4, BMPER, CCNT1, UNK, WEE1, FAM13B, NALF1, ST8SIA4, GABRA1, SACS, AGPAT4

Score weaker than -0.2, or not scored (238):
ABCB8, ABHD13, ACAT2, ACVR2B, ADD2, AGPS, AMER2, ANKRD12, ANKRD33B, ANTXR2, APH1B, ATXN7L3B, AZIN1, BAALC, BACE1, BCL7A, BICC1, BIRC6, BMPR2, BRIP1, C6orf120, CACNA1B, CACNA1I, CACNB4, CCR1,
CD34, CDC42BPG, CDK1, CELF2, CENPB, CEP85L, CIB2, CLASP1, CNOT6, CNOT6L, CPSF2, CREB1, CRISPLD2, CTDSPL2, DACT1, DCAF10, DCC, DEDD, DLG2, DLGAP2, DLK1, DMXL1, DNAJA4, DSEL, DYRK2,
E2F3, ELAVL3, EMX1, ENTPD7, EPS15, FAF1, FAM171B, FBRS, FNDC5, FSD2, FTO, FUBP1, FURIN, GABBR2, GMFB, GNAI2, GNRHR, GPM6B, GPR137C, GRAMD1B, GRIN2A, GUCY1A2, HEY1, HEYL, HIPK2,
HIVEP3, HNRNPU, HS3ST4, IGF2BP1, IGFBPL1, IKZF3, ILDR2, IP6K1, ITGA11, KCNC3, KCNK15, KDM3B, KIAA0232, KLF12, KLF3, KLHL26, KLHL9, KMT2A, LHX4, LHX6, LIN7A, LPGAT1, LUZP1, MAPK10, MARCHF6,
MARK2, MED1, MIDEAS, MLLT6, MRPS25, MSANTD4, MSI2, MVB12B, MXD1, MYPN, MYRF, NABP1, NACC2, NAV2, NBEA, NCKAP1, NCOA1, NDST4, NFAT5, NFIA, NIT1, NR3C1, NR6A1, NRAS, NRP1,
NSD1, NUCKS1, NUFIP2, NUMBL, OSBPL10, OTUD7A, PAG1, PAK3, PAQR3, PARP1, PDLIM4, PHF21A, PHIP, PLXNA4, PLXNC1, POLR1G, POM121C, PPP1R13B, PRDM5, PRR30, PTPN3, PTPRT, PTX4, QTMAN, RAB3GAP2,
RAB5B, RALGPS2, RASGRF2, RBFOX3, RBMS3, REEP1, RFX7, RICTOR, RIMS1, RIMS3, RNF11, RNF8, RP1-170O19.20, SEC14L1, SEC24C, SESTD1, SETD1B, SH2B1, SLAIN2, SLC25A12, SLC30A1, SLC68A1, SMARCC2, SMC1A, SMIM14,
SNX22, SON, SORL1, SPCS3, SPOCK1, SPRED1, SPRY4, SRGAP2, SRL, SRPK1, SSH3, ST6GALNAC5, STIMATE, STK4, STXBP5, SUFU, SVIP, SYT2, TBL3, TCF7, TCHP, TFAP2B, TFDP2, TIMELESS, TM9SF3,
TMCO1, TMEM181, TMEM33, TMEM65, TNPO3, TNRC6B, TOMM20, TPRG1, TRAF3, TRPS1, TTL, TXLNG, UBXN11, UHMK1, UNC5B, USP32, USP8, UTP25, VANGL2, VTI1A, WAC, WASF2, WDR26, XYLT1, YTHDC2,
ZBTB43, ZBTB44, ZNF148, ZNF226, ZNF280B, ZNF384, ZNF423, ZNF532, ZNF652, ZNF704, ZNF74, ZNRF2, ZNRF3
